Flavonoid biosynthesis

Organism: Oryza brachyantha
Source: Plant Reactome R-OBR-1119531; GO: flavonoid biosynthetic process (GO:0009813)

Inferred computationally, by protein orthology, from the curated rice pathway; names of forms and residue numbers follow that pathway's proteins.

Parent pathway: Secondary metabolism

Steps, following the curated links (steps without a link are placed after those that make their inputs):

Reaction 1: Naringenin-chalcone synthase
Equation: 4-coumaroyl-CoA + coumaroyl-CoA + 3 Mal-CoA -> apigenin + 3 CO2 + 4 CoA-SH
Compartment: cytosol
Catalyst: OB11G22140, naringenin-chalcone synthase activity (EC 2.3.1.74)
Where:
  Mal-CoA = malonyl-CoA(5-)
  CoA-SH = coenzyme A(4-)
Next: step 2

Reaction 2: Chalcone isomerase
Equation: apigenin -> naringenin
Compartment: cytosol
Catalyst: LOC102709632, chalcone isomerase activity (EC 5.5.1.6)
Where:
  naringenin = (S)-naringenin
Next: step 3

Reaction 3: Naringenin 3-dioxygenase
Equation: naringenin + O2 + 2OG -> CO2 + SUCCA + dihydrokaempferol
Compartment: cytosol
Catalyst: LOC102719670, flavanone 3-dioxygenase activity (EC 1.14.11.9)
Where:
  2OG = 2-oxoglutarate(2-)
  SUCCA = succinate(2-)

Reaction 4: 4-coumaroyl-CoA+coumaroyl-CoA+malonyl-CoA+NADPH->isoliquiritigenin+coenzyme A+CO2+NADP++H2O
Equation: 4-coumaroyl-CoA + coumaroyl-CoA + NADPH + 3 Mal-CoA + H+ -> isoliquiritigenin + 3 CO2 + NADP+ + H2O + 4 CoA-SH
Compartment: cytosol
Catalyst: OB11G22140, acyltransferase activity, transferring groups other than amino-acyl groups (EC 2.3.1)

Members (3): LOC102709632, LOC102719670, OB11G22140